# Nucleotide metabolism > deoxynucleotides > salvage pathway > multisubstrate deoxyribonucleoside kinase (TK2)

Organism: Chenopodium quinoa
Source: MapMan bin assignment (MapMan store resource 546)

Genes assigned to this bin (2):
- aur62023520-ra
- aur62004625-ra

Identifier: 6.3.2.2
Parent bin: Nucleotide metabolism > deoxynucleotides > salvage pathway
